Galactose metabolism in Actinoplanes octamycinicus

Class: Carbohydrate metabolism. Proteins placed by automatic annotation (unreviewed entries).

Member: UDP-glucose--hexose-1-phosphate uridylyltransferase (EC 2.7.7.12). Genes: BJY16_002408 (A0A7W7M6M7)
  alpha-D-galactose 1-phosphate + UDP-alpha-D-glucose = alpha-D-glucose 1-phosphate + UDP-alpha-D-galactose [RHEA:13989]
Member: UDP-glucose 4-epimerase (EC 5.1.3.2). Genes: BJY16_000931 (A0A7W7GSH8), BJY16_000967 (A0A7W7M595)
  UDP-alpha-D-glucose = UDP-alpha-D-galactose [RHEA:22168]
